A KEGG organism pathway
Organism: Hymenobacter yonginensis (Prokaryotes > Bacteria > Bacteroidota > Hymenobacter)
Projected from a reference pathway through KEGG orthologs, so not all of it need apply to this organism.

## Reactions
- Hydrogen selenide => Selenophosphoric acid. ATP + Hydrogen selenide + H2O <=> AMP + Selenophosphoric acid + Orthophosphate (R03595, EC 2.7.9.3). Catalysed by selenide, water dikinase: selD (O9Z63_19420).
- Selenate => Adenylyl selenate. ATP + Selenate <=> Diphosphate + Adenylyl selenate (R04929, EC 2.7.7.4). Catalysed by sulfate adenylyltransferase subunit 1: O9Z63_09975; sulfate adenylyltransferase subunit 2: cysD (O9Z63_09970).
- L-Selenocystathionine => Selenohomocysteine. L-Selenocystathionine + H2O <=> Selenohomocysteine + Ammonia + Pyruvate (R04941, EC 4.4.1.13). Catalysed by cysteine-S-conjugate beta-lyase: O9Z63_13000.
- Selenohomocysteine => L-Selenomethionine. Selenohomocysteine + 5-Methyltetrahydropteroyltri-L-glutamate <=> L-Selenomethionine + Tetrahydropteroyltri-L-glutamate (R09365, EC 2.1.1.13). Catalysed by 5-methyltetrahydrofolate--homocysteine methyltransferase: metH (O9Z63_16405).
- L-Selenomethionine => Selenomethionyl-tRNA(Met). ATP + L-Selenomethionine + tRNA(Met) <=> AMP + Diphosphate + Selenomethionyl-tRNA(Met) (R04773, EC 6.1.1.10). Catalysed by methionyl-tRNA synthetase: metG (O9Z63_01200).
- Selenite => Hydrogen selenide. Hydrogen selenide + 3 NADP+ + 3 H2O <=> Selenite + 3 NADPH + 5 H+ (R03596, EC 1.8.1.9). Catalysed by thioredoxin reductase (NADPH): trxB (O9Z63_07040), O9Z63_13110, O9Z63_17015.
- Methylselenic acid => Methaneselenol. 2 NADPH + 2 H+ + Methylselenic acid <=> 2 NADP+ + 2 H2O + Methaneselenol (R09372, EC 1.8.1.9). Catalysed by thioredoxin reductase (NADPH): trxB, O9Z63_13110, O9Z63_17015.

Name of this pathway: Selenocompound metabolism - Hymenobacter yonginensis
KEGG pathway hyk00450
Class: Metabolism > Metabolism of other amino acids
